pentose phosphate pathway (partial) in Pylaiella littoralis
Subsystem of phaeogem Pylaiella littoralis, a genome-scale metabolic model of Pylaiella littoralis. It holds 3 reactions and 6 genes.

- D-ribulose 5-phosphate <=> D-xylulose 5-phosphate in the cytosol. D-Ribulose-5-phosphate 3-epimerase, encoded by (P_littoralis_Contig8_149_1) or (P_littoralis_Contig103_28_3).
- D-sedoheptulose 7-phosphate + D-glyceraldehyde 3-phosphate <=> D-ribose 5-phosphate + D-xylulose 5-phosphate in the cytosol. Sedoheptulose-7-phosphate:D-glyceraldehyde-3-phosphate, encoded by (P_littoralis_Contig10_191_1) or (P_littoralis_Contig642_35_1) or (P_littoralis_Contig297_62_2) or (P_littoralis_Contig810_8_2).
- D-erythrose 4-phosphate + D-xylulose 5-phosphate <=> β-D-fructofuranose 6-phosphate + D-glyceraldehyde 3-phosphate in the cytosol. D-Fructose 6-phosphate:D-glyceraldehyde-3-phosphate glycolaldehyde transferase, encoded by (P_littoralis_Contig642_35_1) or (P_littoralis_Contig10_191_1) or (P_littoralis_Contig297_62_2) or (P_littoralis_Contig810_8_2).

Genes: P_littoralis_Contig10_191_1, P_littoralis_Contig642_35_1, P_littoralis_Contig297_62_2, P_littoralis_Contig810_8_2, P_littoralis_Contig8_149_1, P_littoralis_Contig103_28_3